PpGpp biosynthesis in Corynebacterium maris DSM 45190

Class: Purine metabolism. Proteins placed by automatic annotation (unreviewed entries).

Sub-pathway: ppGpp from GTP
Step 1 of 2: GTP diphosphokinase (EC 2.7.6.5). Genes: B841_07380 (S5SUT1)
  GTP + ATP = guanosine 3'-diphosphate 5'-triphosphate + AMP [RHEA:22088]
